Organism: Lolium perenne
Source: MapMan bin assignment (PLAZA 5.0)

Genes assigned to this bin (7):
V3.Lp_chr3_0G2070, V3.Lp_chr2_0G2744, V3.Lp_chr1_0G12762, V3.Lp_chr3_0G18986, V3.Lp_chr3_0G23224, V3.Lp_chr2_0G2738, V3.Lp_chr1_0G4576

MapMan bin: Protein homeostasis > autophagy > phagophore expansion > membrane shuttling > ATG9-2-18 membrane-recruiting complex > component ATG18
Identifier: 19.3.3.5.1.3
Parent bin: Protein homeostasis > autophagy > phagophore expansion > membrane shuttling > ATG9-2-18 membrane-recruiting complex
